MapMan bin: RNA biosynthesis > RNA polymerase II-dependent transcription > transcription co-activation > SAGA complex > HAT histone acetyltransferase module
Species: Chlamydomonas reinhardtii
Database: MapMan bin assignment (PLAZA 5.0)
Identifier: 15.3.4.3.1
Parent bin: RNA biosynthesis > RNA polymerase II-dependent transcription > transcription co-activation > SAGA complex
Child terms with annotated genes: RNA biosynthesis > RNA polymerase II-dependent transcription > transcription co-activation > SAGA complex > HAT histone acetyltransferase module > component GCN5/ADA4 (1); RNA biosynthesis > RNA polymerase II-dependent transcription > transcription co-activation > SAGA complex > HAT histone acetyltransferase module > component ADA2 (1)

RNA biosynthesis > RNA polymerase II-dependent transcription > transcription co-activation > SAGA complex > HAT histone acetyltransferase module > component GCN5/ADA4 (1):
CHLRE_06g256200v5

RNA biosynthesis > RNA polymerase II-dependent transcription > transcription co-activation > SAGA complex > HAT histone acetyltransferase module > component ADA2 (1):
CHLRE_02g089150v5
